Oxidative phosphorylation in Bordetella genomosp. 8

Class: Energy metabolism. Proteins placed by automatic annotation (unreviewed entries).

Member: cytochrome-c oxidase (EC 7.1.1.9). Genes: CAL12_00995 (A0A1W6YEQ9), CAL12_14880 (A0A1W6YLM8), CAL12_14325 (A0A1W6YUG8)
  4 Fe(II)-[cytochrome c] + O2 + 8 H(+)(in) = 4 Fe(III)-[cytochrome c] + 2 H2O + 4 H(+)(out) [RHEA:11436]
Other members. Genes: CAL12_14340 (A0A1W6YLC9)
